Organism: Fasciolopsis buskii. Proteins placed by automatic annotation (unreviewed entries).

Sub-pathway: phosphatidylglycerol from CDP-diacylglycerol
Step 1 of 2: CDP-diacylglycerol--glycerol-3-phosphate 1-phosphatidyltransferase (EC 2.7.8.5). Genes: FBUS_02074 (A0A8E0RPI6)
  a CDP-1,2-diacyl-sn-glycerol + sn-glycerol 3-phosphate = a 1,2-diacyl-sn-glycero-3-phospho-(1'-sn-glycero-3'-phosphate) + CMP + H(+) [RHEA:12593]

Pathway: phosphatidylglycerol biosynthesis (phospholipid metabolism) in Fasciolopsis buskii.
